Organism: Corynebacterium lizhenjunii. Proteins placed by automatic annotation (unreviewed entries).

Member: pyridoxal 5'-phosphate synthase (glutamine hydrolyzing) (EC 4.3.3.6). Genes: pdxS (G7Y31_09415, A0A7T0KGL7)
  aldehydo-D-ribose 5-phosphate + D-glyceraldehyde 3-phosphate + L-glutamine = pyridoxal 5'-phosphate + L-glutamate + phosphate + 3 H2O + H(+) [RHEA:31507]
Member: pyridoxal 5'-phosphate synthase (glutamine hydrolyzing) (EC 4.3.3.6); glutaminase (EC 3.5.1.2). Genes: pdxT (G7Y31_09410, A0A7T0PAV7)
  aldehydo-D-ribose 5-phosphate + D-glyceraldehyde 3-phosphate + L-glutamine = pyridoxal 5'-phosphate + L-glutamate + phosphate + 3 H2O + H(+) [RHEA:31507]
  L-glutamine + H2O = L-glutamate + NH4(+) [RHEA:15889]

Pathway: pyridoxal 5'-phosphate biosynthesis (cofactor biosynthesis) in Corynebacterium lizhenjunii.
